Biosynthesis of various plant secondary metabolites - Pseudomonas fakonensis
KEGG pathway pfak00999
Organism: Pseudomonas fakonensis (Prokaryotes > Bacteria > other Gammaproteobacteria > Pseudomonas)
Genes are placed on KEGG's reference pathway by orthology. The organism may not use every step.
Class: Metabolism > Biosynthesis of other secondary metabolites

Reactions:
L-Methionine => S-Adenosyl-L-methionine. Orthophosphate + Diphosphate + S-Adenosyl-L-methionine <=> ATP + L-Methionine + H2O (R00177, EC 2.5.1.6). Catalysed by S-adenosylmethionine synthetase: metK (KSS94_24695).
cis-beta-D-Glucosyl-2-hydroxycinnamate => cis-2-Hydroxycinnamate. cis-beta-D-Glucosyl-2-hydroxycinnamate + H2O <=> cis-2-Hydroxycinnamate + D-Glucose (R04998, EC 3.2.1.21). Catalysed by beta-glucosidase: bglX (KSS94_05440).
3-Dehydroshikimate => 3,5-Dehydroshikimate. 3-Dehydroshikimate + NADP+ <=> 3,5-Dehydroshikimate + NADPH + H+ (R12885, EC 1.1.1.25). Catalysed by shikimate dehydrogenase: aroE (KSS94_00135).
